A KEGG organism pathway
Organism: Staphylococcus agnetis (Prokaryotes > Bacteria > Bacilli > Staphylococcus)
Projected from a reference pathway through KEGG orthologs, so not all of it need apply to this organism.

## Reaction sequence 1 (genes listed for only part of it)
1) GTP => Formamidopyrimidine nucleoside triphosphate. GTP + H2O <=> Formamidopyrimidine nucleoside triphosphate (R00428, EC 3.5.4.16). Catalysed by GTP cyclohydrolase IB: EP23_11330.
2) Formamidopyrimidine nucleoside triphosphate => 2,5-Diaminopyrimidine nucleoside triphosphate. Formamidopyrimidine nucleoside triphosphate + H2O <=> 2,5-Diaminopyrimidine nucleoside triphosphate + Formate (R05046, EC 3.5.4.16). Catalysed by GTP cyclohydrolase IB: EP23_11330.
3) 2,5-Diaminopyrimidine nucleoside triphosphate <=> 2,5-Diamino-6-(5'-triphosphoryl-3',4'-trihydroxy-2'-oxopentyl)-amino-4-oxopyrimidine (R05048, EC 3.5.4.16). Catalysed by GTP cyclohydrolase IB: EP23_11330.
4) 2,5-Diamino-6-(5'-triphosphoryl-3',4'-trihydroxy-2'-oxopentyl)-amino-4-oxopyrimidine => 7,8-Dihydroneopterin 3'-triphosphate. 7,8-Dihydroneopterin 3'-triphosphate + H2O <=> 2,5-Diamino-6-(5'-triphosphoryl-3',4'-trihydroxy-2'-oxopentyl)-amino-4-oxopyrimidine (R04639, EC 3.5.4.16). Catalysed by GTP cyclohydrolase IB: EP23_11330.
5) 7,8-Dihydroneopterin 3'-triphosphate => Dihydroneopterin phosphate. Reaction R04638. No gene is listed for this step.
6) Dihydroneopterin phosphate => 7,8-Dihydroneopterin. Reaction R04621. No gene is listed for this step.
  Alternative to steps 5-6: 7,8-Dihydroneopterin 3'-triphosphate => 7,8-Dihydroneopterin. 7,8-Dihydroneopterin 3'-triphosphate + 3 H2O <=> 7,8-Dihydroneopterin + 3 Orthophosphate (R04620, EC 3.1.3.1). Catalysed by alkaline phosphatase: EP23_08500, EP23_08505.
7) 7,8-Dihydroneopterin => 6-(Hydroxymethyl)-7,8-dihydropterin. 7,8-Dihydroneopterin <=> Glycolaldehyde + 6-(Hydroxymethyl)-7,8-dihydropterin (R03504, EC 4.1.2.25). Catalysed by 7,8-dihydroneopterin aldolase/epimerase/oxygenase: folB (EP23_11010).
8) 6-(Hydroxymethyl)-7,8-dihydropterin => 6-Hydroxymethyl-7,8-dihydropterin diphosphate. ATP + 6-(Hydroxymethyl)-7,8-dihydropterin <=> AMP + 6-Hydroxymethyl-7,8-dihydropterin diphosphate (R03503, EC 2.7.6.3). Catalysed by 2-amino-4-hydroxy-6-hydroxymethyldihydropteridine diphosphokinase: folK (EP23_11015).
9) From the product of step 7: 6-(Hydroxymethyl)-7,8-dihydropterin => Dihydropteroate. 6-(Hydroxymethyl)-7,8-dihydropterin + 4-Aminobenzoate <=> Dihydropteroate + H2O (R03066, EC 2.5.1.15). Catalysed by dihydropteroate synthase: folP (EP23_11005).
10) From the product of step 8: 6-Hydroxymethyl-7,8-dihydropterin diphosphate => Dihydropteroate. 6-Hydroxymethyl-7,8-dihydropterin diphosphate + 4-Aminobenzoate <=> Diphosphate + Dihydropteroate (R03067, EC 2.5.1.15). Catalysed by dihydropteroate synthase: folP.
11) Dihydropteroate => Dihydrofolate. ATP + Dihydropteroate + L-Glutamate <=> ADP + Orthophosphate + Dihydrofolate (R02237, EC 6.3.2.12, 6.3.2.17). Catalysed by dihydrofolate synthase / folylpolyglutamate synthase: EP23_04105.
12) Dihydrofolate <=> Tetrahydrofolate. Tetrahydrofolate + NAD+ <=> Dihydrofolate + NADH + H+ (R00936, EC 1.5.1.3). Catalysed by dihydrofolate reductase: EP23_03065. Alternatively: Tetrahydrofolate + NADP+ <=> Dihydrofolate + NADPH + H+ (R00939, EC 1.5.1.3). Catalysed by dihydrofolate reductase: EP23_03065.

## Reaction sequence 2
1) GTP => Formamidopyrimidine nucleoside triphosphate. Reaction R00428 (EP23_11330), as in step 1 of reaction sequence 1.
2) Formamidopyrimidine nucleoside triphosphate => 2,5-Diaminopyrimidine nucleoside triphosphate. Reaction R05046 (EP23_11330), as in step 2 of reaction sequence 1.
3) 2,5-Diaminopyrimidine nucleoside triphosphate => 2,5-Diamino-6-(5'-triphosphoryl-3',4'-trihydroxy-2'-oxopentyl)-amino-4-oxopyrimidine. Reaction R05048 (EP23_11330), as in step 3 of reaction sequence 1.
4) 2,5-Diamino-6-(5'-triphosphoryl-3',4'-trihydroxy-2'-oxopentyl)-amino-4-oxopyrimidine => 7,8-Dihydroneopterin 3'-triphosphate. Reaction R04639 (EP23_11330), as in step 4 of reaction sequence 1.
5) 7,8-Dihydroneopterin 3'-triphosphate => 6-Carboxy-5,6,7,8-tetrahydropterin. 7,8-Dihydroneopterin 3'-triphosphate + H2O <=> 6-Carboxy-5,6,7,8-tetrahydropterin + Acetaldehyde + Triphosphate (R09959, EC 4.1.2.50). Catalysed by 6-pyruvoyltetrahydropterin/6-carboxytetrahydropterin synthase: EP23_07880, queD (EP23_11980).
6) 6-Carboxy-5,6,7,8-tetrahydropterin => 7-Carboxy-7-carbaguanine. 6-Carboxy-5,6,7,8-tetrahydropterin <=> 7-Carboxy-7-carbaguanine + Ammonia (R10002, EC 4.3.99.3). Catalysed by 7-carboxy-7-deazaguanine synthase: queE (EP23_11975).
7) 7-Carboxy-7-carbaguanine => 7-Cyano-7-carbaguanine. 2 ATP + Ammonia + 7-Carboxy-7-carbaguanine <=> 2 AMP + 2 Diphosphate + 7-Cyano-7-carbaguanine (R09978, EC 6.3.4.20). Catalysed by 7-cyano-7-deazaguanine synthase: queC (EP23_11985).
8) 7-Cyano-7-carbaguanine => 7-Aminomethyl-7-carbaguanine. 7-Aminomethyl-7-carbaguanine + 2 NADP+ <=> 7-Cyano-7-carbaguanine + 2 NADPH + 2 H+ (R07605, EC 1.7.1.13). Catalysed by 7-cyano-7-deazaguanine reductase: queF (EP23_12065).

## Reaction sequence 3
1) GTP => (8S)-3',8-Cyclo-7,8-dihydroguanosine 5'-triphosphate. GTP + S-Adenosyl-L-methionine + Reduced acceptor <=> (8S)-3',8-Cyclo-7,8-dihydroguanosine 5'-triphosphate + 5'-Deoxyadenosine + L-Methionine + Acceptor (R09394, EC 4.1.99.22). Catalysed by GTP 3',8-cyclase: moaA (EP23_07020).
2) (8S)-3',8-Cyclo-7,8-dihydroguanosine 5'-triphosphate => Precursor Z. (8S)-3',8-Cyclo-7,8-dihydroguanosine 5'-triphosphate + H2O <=> Precursor Z + Diphosphate (R11372, EC 4.6.1.17). Catalysed by cyclic pyranopterin monophosphate synthase: moaC (EP23_07050).
3) Precursor Z => Molybdopterin. Precursor Z + 2 Thiocarboxy-[sulfur-carrier protein] <=> Molybdopterin + 2 Sulfur-carrier protein (R09395, EC 2.8.1.12). Catalysed by molybdopterin synthase catalytic subunit: EP23_07035.
4) Molybdopterin => Adenylated molybdopterin. ATP + Molybdopterin <=> Diphosphate + Adenylated molybdopterin (R09726, EC 2.7.7.75). Catalysed by molybdopterin adenylyltransferase: EP23_07055.
5) Adenylated molybdopterin => Molybdoenzyme molybdenum cofactor. Adenylated molybdopterin + Molybdate <=> Molybdoenzyme molybdenum cofactor + AMP + H2O (R09735, EC 2.10.1.1). Catalysed by molybdopterin molybdotransferase: EP23_07045.

## Further reactions
  GTP => 2,5-Diamino-6-(5-phospho-D-ribosylamino)pyrimidin-4(3H)-one. GTP + 4 H2O <=> Formate + 2,5-Diamino-6-(5-phospho-D-ribosylamino)pyrimidin-4(3H)-one + 2 Orthophosphate (R00425, EC 3.5.4.25). Catalysed by 3,4-dihydroxy 2-butanone 4-phosphate synthase / GTP cyclohydrolase II: EP23_04605.
  7,8-Dihydroneopterin 3'-triphosphate => 6-Pyruvoyltetrahydropterin. 7,8-Dihydroneopterin 3'-triphosphate <=> 6-Pyruvoyltetrahydropterin + Triphosphate (R04286, EC 4.2.3.12). Catalysed by 6-pyruvoyltetrahydropterin/6-carboxytetrahydropterin synthase: EP23_07880, queD.
  7,8-Dihydroneopterin => 7,8-Dihydroxanthopterin. 7,8-Dihydroneopterin + Oxygen <=> 7,8-Dihydroxanthopterin + Formate + Glycolaldehyde (R11037, EC 1.13.11.81). Catalysed by 7,8-dihydroneopterin aldolase/epimerase/oxygenase: folB.
  7,8-Dihydroneopterin <=> 7,8-Dihydromonapterin (R11073, EC 5.1.99.8). Catalysed by 7,8-dihydroneopterin aldolase/epimerase/oxygenase: folB.
  Dihydrofolate <=> Folate. Dihydrofolate + NAD+ <=> Folate + NADH + H+ (R02235, EC 1.5.1.3). Catalysed by dihydrofolate reductase: EP23_03065.
  Folate => Tetrahydrofolate. Tetrahydrofolate + 2 NAD+ <=> Folate + 2 NADH + 2 H+ (R00937, EC 1.5.1.3). Catalysed by dihydrofolate reductase: EP23_03065.
  Tetrahydrofolate <=> THF-L-glutamate. ATP + Tetrahydrofolate + L-Glutamate <=> ADP + Orthophosphate + THF-L-glutamate (R00942, EC 6.3.2.17). Catalysed by dihydrofolate synthase / folylpolyglutamate synthase: EP23_04105.
  Folate => Tetrahydrofolate. Tetrahydrofolate + 2 NADP+ <=> Folate + 2 NADPH + 2 H+ (R00940, EC 1.5.1.3). Catalysed by dihydrofolate reductase: EP23_03065.
  Dihydrofolate <=> Folate. Dihydrofolate + NADP+ <=> Folate + NADPH + H+ (R02236, EC 1.5.1.3). Catalysed by dihydrofolate reductase: EP23_03065.
  7,8-Dihydrobiopterin => Tetrahydrobiopterin. Tetrahydrobiopterin + NADP+ <=> 7,8-Dihydrobiopterin + NADPH + H+ (R11765, EC 1.5.1.3). Catalysed by dihydrofolate reductase: EP23_03065.
  Molybdoenzyme molybdenum cofactor => Guanylyl molybdenum cofactor. Molybdoenzyme molybdenum cofactor + GTP <=> Guanylyl molybdenum cofactor + Diphosphate (R11581, EC 2.7.7.77). Catalysed by molybdenum cofactor guanylyltransferase: mobA (EP23_07025).
  Chorismate => 4-Amino-4-deoxychorismate. Chorismate + L-Glutamine <=> 4-Amino-4-deoxychorismate + L-Glutamate (R01716, EC 2.6.1.85). Catalysed by para-aminobenzoate synthetase component II: EP23_11990; para-aminobenzoate synthetase component I: pabB (EP23_11995).
  4-Amino-4-deoxychorismate => 4-Aminobenzoate. 4-Amino-4-deoxychorismate <=> 4-Aminobenzoate + Pyruvate (R05553, EC 4.1.3.38). Catalysed by 4-amino-4-deoxychorismate lyase: EP23_12000.
  THF-polyglutamate <=> THF-polyglutamate. ATP + THF-polyglutamate(n) + L-Glutamate <=> ADP + Orthophosphate + THF-polyglutamate(n+1) (R04241, EC 6.3.2.17). Catalysed by dihydrofolate synthase / folylpolyglutamate synthase: EP23_04105.

This pathway is Folate biosynthesis - Staphylococcus agnetis.
KEGG pathway sagq00790
Class: Metabolism > Metabolism of cofactors and vitamins

## Modules complete in this genome
  Tetrahydrofolate biosynthesis, GTP => THF (M00126)
  Molybdenum cofactor biosynthesis, GTP => molybdenum cofactor (M00880)
  PreQ1 biosynthesis, GTP => 7-Aminomethyl-7-deazaguanine (M00988)
